Organism: Carica papaya
Source: MapMan bin assignment (PLAZA 5.0)

TAF module shared with SAGA/TFIId complexes (5):
Cpa.g.sc132.56, Cpa.g.sc5.43, Cpa.g.sc127.22, Cpa.g.sc132.59, Cpa.g.sc12.241

TFIId complex (16):
Cpa.g.sc135.35, Cpa.g.sc29.23, Cpa.g.sc393.4, Cpa.g.sc13.54, Cpa.g.sc123.17, Cpa.g.sc119.63, Cpa.g.sc18.18, Cpa.g.sc21.108, Cpa.g.sc21.109, Cpa.g.sc1020.1, Cpa.g.sc6.237, Cpa.g.sc37.228, Cpa.g.c30482, Cpa.g.sc177.20, Cpa.g.sc14.189, Cpa.g.sc13.56

SAGA complex (25):
Cpa.g.sc106.76, Cpa.g.sc108.80, Cpa.g.sc148.35, Cpa.g.sc177.20, Cpa.g.sc18.18, Cpa.g.sc2.418, Cpa.g.sc23.13, Cpa.g.sc25.149, Cpa.g.sc25.150, Cpa.g.sc27.246, Cpa.g.sc27.248, Cpa.g.sc27.249, Cpa.g.sc27.250, Cpa.g.sc277.16, Cpa.g.sc28.119, Cpa.g.sc32.9, Cpa.g.sc371.6, Cpa.g.sc43.50, Cpa.g.sc5.265, Cpa.g.sc52.102, Cpa.g.sc6.249, Cpa.g.sc6.250, Cpa.g.sc6.42, Cpa.g.sc73.53, Cpa.g.sc73.54

MEDIATOR complex (39):
Cpa.g.c31274.2, Cpa.g.c42029, Cpa.g.sc1.211, Cpa.g.sc10.131, Cpa.g.sc119.44, Cpa.g.sc119.45, Cpa.g.sc13.100, Cpa.g.sc13.218, Cpa.g.sc13.36, Cpa.g.sc131.1, Cpa.g.sc137.23, Cpa.g.sc14.206, Cpa.g.sc1515.2, Cpa.g.sc152.66, Cpa.g.sc16.3, Cpa.g.sc16.34, Cpa.g.sc1878.1, Cpa.g.sc198.42, Cpa.g.sc2.214, Cpa.g.sc2.218, Cpa.g.sc2.220, Cpa.g.sc25.42, Cpa.g.sc27.182, Cpa.g.sc27.67, Cpa.g.sc2756.1,
Cpa.g.sc2756.2, Cpa.g.sc2756.3, Cpa.g.sc280.6, Cpa.g.sc31.66, Cpa.g.sc3186.1, Cpa.g.sc33.149, Cpa.g.sc337.5, Cpa.g.sc35.59, Cpa.g.sc3504.1, Cpa.g.sc60.37, Cpa.g.sc75.51, Cpa.g.sc85.16, Cpa.g.sc9.253, Cpa.g.sc92.76

MapMan bin: RNA biosynthesis > RNA polymerase II-dependent transcription > transcription co-activation
Identifier: 15.3.4
Parent bin: RNA biosynthesis > RNA polymerase II-dependent transcription
Child terms with annotated genes: RNA biosynthesis > RNA polymerase II-dependent transcription > transcription co-activation > TAF module shared with SAGA/TFIId complexes (5); RNA biosynthesis > RNA polymerase II-dependent transcription > transcription co-activation > TFIId complex (16); RNA biosynthesis > RNA polymerase II-dependent transcription > transcription co-activation > SAGA complex (25); RNA biosynthesis > RNA polymerase II-dependent transcription > transcription co-activation > MEDIATOR complex (39)
